Lipoprotein biosynthesis (diacylglyceryl transfer) in Achromobacter pulmonis

Class: Protein modification. Proteins placed by automatic annotation (unreviewed entries).

Member: phosphatidylglycerol--prolipoprotein diacylglyceryl transferase (EC 2.5.1.145). Genes: lgt (C1I89_29830, A0A2N8KAT9), lgt (LMG26788_04281, A0A6S7E8X3)
  L-cysteinyl-[prolipoprotein] + a 1,2-diacyl-sn-glycero-3-phospho-(1'-sn-glycerol) = an S-1,2-diacyl-sn-glyceryl-L-cysteinyl-[prolipoprotein] + sn-glycerol 1-phosphate + H(+) [RHEA:56712]
